Malonyl-CoA biosynthesis in Acetobacter fabarum

Class: Lipid metabolism. Proteins placed by automatic annotation (unreviewed entries).

Sub-pathway: malonyl-CoA from acetyl-CoA
Step 1 of 1: biotin carboxylase (EC 6.3.4.14). Genes: B8X00_07185 (A0A269XZ68)
  N(6)-biotinyl-L-lysyl-[protein] + hydrogencarbonate + ATP = N(6)-carboxybiotinyl-L-lysyl-[protein] + ADP + phosphate + H(+) [RHEA:13501]
Step 1 of 1: acetyl-CoA carboxytransferase (EC 2.1.3.15). Genes: accD (B8X00_05340, A0A269XZ69), accA (B8X00_02105, A0A269Y4Z0)
  N(6)-carboxybiotinyl-L-lysyl-[protein] + acetyl-CoA = N(6)-biotinyl-L-lysyl-[protein] + malonyl-CoA [RHEA:54728]
